Heparin biosynthesis in Bombyx mandarina

Class: Glycan metabolism. Proteins placed by automatic annotation (unreviewed entries).

Member: heparosan-N-sulfate-glucuronate 5-epimerase (EC 5.1.3.17). Genes: LOC114251952 (A0A6J2KKW7)
  [heparosan-N-sulfate](n) = [heparan-N-sulfate](n) [RHEA:20197]
Other members. Genes: LOC114243155 (A0A6J2JM17)
